Heme biosynthesis in Candidatus Kaiserbacteria bacterium

Genome GCA_017134395.1 (Other_Bacteria); 1 of 14 orthologous groups present.

- GlnS, Glutamyl-tRNA synthetase (COG0008; EC 6.1.1.17): JXR01_01160 (QSH39606.1, 444 aa)
Not found in this genome: HemA (COG0373), HemL (COG0001), HemB (COG0113), HemC (COG0181), HemD (COG1587), HemE (COG0407), HemF (COG0408), HemN (COG0635), FldA (COG0716), HemY (COG1232), HemJ (COG1981), HemH (COG0276), CysG2 (COG1648)
